Organism: Jatrophihabitans telluris N237, genome GCF_023516435.1 (Actinomycetota); 9 of 11 orthologous groups of one pathway present.

- Cdd, Cytidine deaminase (COG0295; EC 3.5.4.5): M6D93_RS14435 (WP_249770063.1, 119 aa), M6D93_RS16105 (WP_249770705.1, 139 aa)
  (1) cytidine + H2O + H(+) = uridine + NH4(+). (2) 2'-deoxycytidine + H2O + H(+) = 2'-deoxyuridine + NH4(+)
- SsnA, Cytosine deaminase (COG0402; EC 3.5.4.1): M6D93_RS10950 (WP_249769211.1, 446 aa), M6D93_RS11265 (WP_249769288.1, 437 aa), M6D93_RS19100 (WP_249771792.1, 451 aa)
  cytosine + H2O + H(+) = uracil + NH4(+)
- Upp, Uracil phosphoribosyltransferase (COG0035; EC 2.4.2.9): M6D93_RS16060 (WP_249770687.1, 207 aa)
  UMP + diphosphate = 5-phospho-alpha-D-ribose 1-diphosphate + uracil
- PyrR, Uracil phosphoribosyltransferase (COG2065; EC 2.4.2.9): M6D93_RS08620 (WP_249773946.1, 198 aa)
  UMP + diphosphate = 5-phospho-alpha-D-ribose 1-diphosphate + uracil
- Udk, Uridine kinase (COG0572; EC 2.7.1.48): M6D93_RS13085 (WP_249769718.1, 177 aa)
  (1) uridine + ATP = UMP + ADP + H(+). (2) cytidine + ATP = CMP + ADP + H(+)
- DeoA, Thymidine phosphorylase (COG0213; EC 2.4.2.4): M6D93_RS16100 (WP_249770703.1, 433 aa)
  thymidine + phosphate = 2-deoxy-alpha-D-ribose 1-phosphate + thymine
- NrdB, Ribonucleotide reductase beta subunit (COG0208; EC 1.17.4.1): M6D93_RS11695 (WP_249769382.1, 335 aa)
  a 2'-deoxyribonucleoside 5'-diphosphate + [thioredoxin]-disulfide + H2O = a ribonucleoside 5'-diphosphate + [thioredoxin]-dithiol
- NrdA, Ribonucleotide reductase alpha subunit (COG0209; EC 1.17.4.1): M6D93_RS10460 (WP_249769098.1, 970 aa), M6D93_RS11690 (WP_249769381.1, 801 aa)
  a 2'-deoxyribonucleoside 5'-diphosphate + [thioredoxin]-disulfide + H2O = a ribonucleoside 5'-diphosphate + [thioredoxin]-dithiol
- Tdk, Thymidine kinase (COG1435; EC 2.7.1.21): M6D93_RS10135 (WP_249769021.1, 260 aa)
  thymidine + ATP = dTMP + ADP + H(+)
Not found in this genome: Udp (COG2820), URH1 (COG1957)

Pathway or system: Pyrimidine salvage.
